L-histidine degradation into L-glutamate in Folsomia candida

Class: Amino-acid degradation. Proteins placed by automatic annotation (unreviewed entries).

Sub-pathway: N-formimidoyl-L-glutamate from L-histidine
Step 1 of 3: histidine ammonia-lyase (EC 4.3.1.3). Genes: Fcan01_06861 (A0A226ENH5)
  L-histidine = trans-urocanate + NH4(+) [RHEA:21232]
Step 3 of 3: imidazolonepropionase (EC 3.5.2.7). Genes: Fcan01_03842 (A0A226F262)
  4-imidazolone-5-propanoate + H2O = N-formimidoyl-L-glutamate [RHEA:23660]
